CMP-3-deoxy-D-manno-octulosonate biosynthesis in Paraburkholderia monticola

Class: Nucleotide-sugar biosynthesis. Proteins placed by automatic annotation (unreviewed entries).

Sub-pathway: CMP-3-deoxy-D-manno-octulosonate from 3-deoxy-D-manno-octulosonate and CTP
Step 1 of 1: 3-deoxy-manno-octulosonate cytidylyltransferase (EC 2.7.7.38). Genes: kdsB (CI15_03475, A0A149PYX9)
  3-deoxy-alpha-D-manno-oct-2-ulosonate + CTP = CMP-3-deoxy-beta-D-manno-octulosonate + diphosphate [RHEA:23448]
